Tetrahydrofolate interconversion in Ephemeroptericola cinctiostellae

Class: One-carbon metabolism. Proteins placed by automatic annotation (unreviewed entries).

Member: glycine hydroxymethyltransferase (EC 2.1.2.1). Genes: glyA (DTO96_100975, A0A345DA61)
  (6R)-5,10-methylene-5,6,7,8-tetrahydrofolate + glycine + H2O = (6S)-5,6,7,8-tetrahydrofolate + L-serine [RHEA:15481]
Member: methylenetetrahydrofolate reductase (NADH) (EC 1.5.1.54); methylenetetrahydrofolate reductase [NAD(P)H] (EC 1.5.1.20). Genes: metF (DTO96_101225, A0A345DAV6)
  (6S)-5-methyl-5,6,7,8-tetrahydrofolate + NAD(+) = (6R)-5,10-methylene-5,6,7,8-tetrahydrofolate + NADH + H(+) [RHEA:19821]
Member: methenyltetrahydrofolate cyclohydrolase (EC 3.5.4.9); methylenetetrahydrofolate dehydrogenase (NADP(+)) (EC 1.5.1.5). Genes: folD (DTO96_101460, A0A345DBI9)
  (6R)-5,10-methenyltetrahydrofolate + H2O = (6R)-10-formyltetrahydrofolate + H(+) [RHEA:23700]
  (6R)-5,10-methylene-5,6,7,8-tetrahydrofolate + NADP(+) = (6R)-5,10-methenyltetrahydrofolate + NADPH [RHEA:22812]
